Root structure development

Organism: Lolium perenne
Source: Plant Reactome R-LPR-9640032; GO: root development (GO:0048364)

Inferred computationally, by protein orthology, from the curated rice pathway; names of forms and residue numbers follow that pathway's proteins.

Parent pathway: Vegetative structure development
Contains the pathways:
- Development of root hair
- Primary root development
- Crown root development
- Lateral root development
- Root elongation

Participating genes (sub-pathways included) (40): KYUSg_chr1.29655, KYUSg_chr2.20557, KYUSg_chr2.27190, KYUSg_chr2.34175, KYUSg_chr2.34796, KYUSg_chr3.30284, KYUSg_chr3.36838, KYUSg_chr3.39066, KYUSg_chr3.42032, KYUSg_chr4.17657, KYUSg_chr4.39895, KYUSg_chr5.36243, KYUSg_chr5.36246, KYUSg_chr5.36248, KYUSg_chr7.22492, KYUSg_chr7.35636, KYUSg_contig_1253.75, KYUSg_contig_1253.883, KYUSg_contig_7440.12, LOC127292925, LOC127293837, LOC127295731, LOC127302050, LOC127302089, LOC127305643, LOC127308699, LOC127311228, LOC127312519, LOC127313502, LOC127313880, LOC127327889, LOC127334093, LOC127335402, LOC127342089, LOC127342268, LOC127343902, LOC127344394, LOC127344671, LOC127345027, LOC127348375